PDHA1: predicted functional interactions
Reactome functional interaction network. Organism: Homo sapiens.

PDHA1 has a predicted functional interaction (classifier score) with ACO2 (0.92), AKT2 (0.90), BCKDK (0.90), CS (0.96), DLST (0.96), HSPD1 (0.91), IDH3B (0.91), IMMT (0.91), KGD4 (0.89), MDH2 (0.90), NDUFA10 (0.92), OGDH (0.95), SDHA (0.90), SDHB (0.96), SUCLA2 (0.97), SUCLG1 (0.89), UQCRC1 (0.88), VDAC2 (0.88).